# Redox homeostasis > ascorbate-based redox regulation > ascorbate metabolism > L-galactose biosynthesis pathway > L-galactono-1,4-lactone dehydrogenase (GLDH)

Organism: Lotus japonicus
Source: MapMan bin assignment (PLAZA 5.0)

Genes assigned to this bin (1):
- Lj5g0015939

Identifier: 10.5.6.1.8
Parent bin: Redox homeostasis > ascorbate-based redox regulation > ascorbate metabolism > L-galactose biosynthesis pathway
